# Cell cycle - yeast - Australozyma saopauloensis
KEGG pathway asau04111
Organism: Australozyma saopauloensis (Eukaryotes > Fungi > Ascomycetes > Pichiomycetes)
Derived from the reference map by orthology, which does not show that the pathway is active here.
Class: Cellular Processes > Cell growth and death

## Interactions and regulation (reference wiring, genes placed by orthology)
MPS1 activates PUMCH_004637 by phosphorylation.
PUMCH_004637 dissociates from the complex of MAD2 + CDC20.
The complex of MAD2 + CDC20 activates the complex of MAD2 + CDC20 + BUB3.
The complex of MAD2 + CDC20 + BUB3 inhibits the complex of APC1 group (APC1, PUMCH_001179, CDC27, PUMCH_000332, PUMCH_004631, PUMCH_004310, CDC23, PUMCH_001267, PUMCH_001640) + CDC20.
The complex of APC1 group + CDC20 inhibits CDH1 by ubiquitination.
The complex of DDC1 + MEC3 + PUMCH_003986 binds PUMCH_004871.
The complex of DDC1 + MEC3 + PUMCH_003986 activates MEC1.
PUMCH_004871 activates MEC1.
MCM1 binds YOX1.
The complex of SWI6 + SWI4 represses expression of YOX1.
The complex of SKP1/CDC53/HRT1 + CDC4 inhibits CDC6 by ubiquitination.
CDC6 binds ORC1 group (ORC1, PUMCH_002831, ORC3, ORC4, PUMCH_000348, PUMCH_004480).
ORC1 group binds CDC46 group (CDC46, CDC47, CDC54, MCM2, MCM3, MCM6).
The complex of BUB1 + BUB3 activates CDC20 by phosphorylation.
BUB3 activates the complex of MAD2 + CDC20 + BUB3.
The complex of PUMCH_001480 + MEC1 activates GIN1 and RAD53 by phosphorylation.
RAD53 activates DUN1 by phosphorylation.
DUN1 inhibits RFX1 and TUP1.
GIN1 activates RAD53.
CDC28 activates SWI6 by phosphorylation.
CDC28 acts indirectly on the complex of PHO85 + PCL1.
CDC28 activates SWI6 by phosphorylation.
CDC28 activates CDC6 by phosphorylation.
CAK1 activates the complex of CDC28 + CLB2 by phosphorylation.
CKS1 binds CDC28.
CDC45 binds CDC46 group.
The complex of DBF4 + CDC7 activates CDC46 group by phosphorylation.
The complex of SKP1/CDC53/HRT1 + PUMCH_001200 inhibits SWE1 by ubiquitination.
SWE1 inhibits the complex of CDC28 + CLB2 by phosphorylation.
HSL1 inhibits SWE1 by phosphorylation.
GIN4 inhibits SWE1 by phosphorylation.
The complex of APC1 group + CDH1 inhibits CDC5 and CLB2 by ubiquitination.
CDC5 inhibits SWE1 by phosphorylation.
CDC15 activates DBF2 by phosphorylation.
The complex of DBF2 + MOB1 activates CDC14 by phosphorylation.
CDC14 activates CDH1 by dephosphorylation.

## Genes
BUB1 (88175823): checkpoint serine/threonine-protein kinase [K02178; EC 2.7.11.1]
BUB3 (88171313): cell cycle arrest protein BUB3 [K02180]
CDC46 (88173343): DNA replication licensing factor MCM5 [K02209; EC 5.6.2.3]
CDC47 (88175297): DNA replication licensing factor MCM7 [K02210; EC 5.6.2.3]
CDC54 (88172441): DNA replication licensing factor MCM4 [K02212; EC 5.6.2.3]
CDC6 (88175138): cell division control protein 6 [K02213]
CDC7 (88174149): cell division control protein 7 [K02214; EC 2.7.11.1]
CKS1 (88172054): cyclin-dependent kinase regulatory subunit CKS1 [K02219]
DBF4 (88171175): regulatory subunit for Cdc7p protein kinase [K02309]
HSL1 (88172961): serine/threonine-protein kinase HSL1, negative regulator of Swe1 kinase [K02515; EC 2.7.11.-]
MAD2 (88173314): mitotic spindle assembly checkpoint protein MAD2 [K02537]
MCM2 (88172973): DNA replication licensing factor MCM2 [K02540; EC 5.6.2.3]
MCM3 (88171086): DNA replication licensing factor MCM3 [K02541; EC 5.6.2.3]
MCM6 (88174776): DNA replication licensing factor MCM6 [K02542; EC 5.6.2.3]
MEC1 (88172055): cell cycle checkpoint protein MEC1 [K02543]
MEC3 (88175414): G2-specific checkpoint protein [K02544]
ORC1 (88171252): origin recognition complex subunit 1 [K02603]
PUMCH_002831 (88173895): origin recognition complex subunit 2 [K02604]
ORC3 (88171428): origin recognition complex subunit 3 [K02605]
ORC4 (88174050): origin recognition complex subunit 4 [K02606]
PUMCH_000348 (88171417): origin recognition complex subunit 5 [K02607]
PUMCH_004480 (88175540): origin recognition complex subunit 6 [K02608]
GRF10 (88174335): regulatory protein PHO2 [K02646]
PUMCH_003986 (88175049): cell cycle checkpoint protein [K02830; EC 3.1.11.2]
RAD53 (88174978): ser/thr/tyr protein kinase RAD53 [K02831; EC 2.7.11.-]
SKP1 (88173227): S-phase kinase-associated protein 1 [K03094]
SWE1 (88172927): mitosis inhibitor protein kinase SWE1 [K03114; EC 2.7.11.1]
CDC53 (88171341): cullin 1 [K03347]
APC1 (88172967): anaphase-promoting complex subunit 1 [K03348]
PUMCH_001179 (88172245): anaphase-promoting complex subunit 2 [K03349]
CDC27 (88175546): anaphase-promoting complex subunit 3 [K03350]
PUMCH_000332 (88171401): anaphase-promoting complex subunit 4 [K03351]
PUMCH_004631 (88175691): anaphase-promoting complex subunit 5 [K03352]
PUMCH_004310 (88175371): anaphase-promoting complex subunit 6 [K03353]
CDC23 (88172575): anaphase-promoting complex subunit 8 [K03355]
PUMCH_001267 (88172333): anaphase-promoting complex subunit 10 [K03357]
PUMCH_001640 (88172705): anaphase-promoting complex subunit 11 [K03358]
GRR1 (88176170): F-box and leucine-rich repeat protein GRR1 [K03360]
CDC4 (88175739): F-box and WD-40 domain protein CDC4 [K03361]
CDC20 (88172768): cell division cycle 20, cofactor of APC complex [K03363]
CDH1 (88176106): cell division cycle 20-like protein 1, cofactor of APC complex [K03364]
TPD3 (88173111): serine/threonine-protein phosphatase 2A regulatory subunit A [K03456]
HRT1 (88173715): E3 ubiquitin-protein ligase RBX1 [K03868; EC 2.3.2.32]
CDC55 (88174478): serine/threonine-protein phosphatase 2A regulatory subunit B [K04354]
CEK1 (88174035): mitogen-activated protein kinase 1/3 [K04371; EC 2.7.11.24]
PUMCH_004618 (88175678): mitogen-activated protein kinase 1/3 [K04371; EC 2.7.11.24]
PPH21 (88171348): serine/threonine-protein phosphatase 2A catalytic subunit [K04382; EC 3.1.3.16]
CDC28 (88173679): cyclin-dependent kinase [K04563; EC 2.7.11.22]
CDC45 (88175687): cell division control protein 45 [K06628]
SMC1 (88172668): structural maintenance of chromosome 1 [K06636]
CDC14 (88174884): cell division cycle 14 [K06639; EC 3.1.3.16, 3.1.3.48]
DUN1 (88174333): serine/threonine-protein kinase CHEK2 [K06641; EC 2.7.11.1]
SWI6 (88172190): regulatory protein SWI6 [K06648]
SWI4 (88171306): regulatory protein SWI4 [K06649]
PHO85 (88174616): negative regulator of the PHO system [K06655; EC 2.7.11.22]
PCL1 (88171319): PHO85 cyclin-1 [K06656]
CLB4 (88172795): G2/mitotic-specific cyclin 3/4 [K06659]
CDC5 (88172248): cell cycle serine/threonine-protein kinase CDC5/MSD2 [K06660; EC 2.7.11.21]
PUMCH_004871 (88175931): cell cycle checkpoint protein [K06662]
DDC1 (88173268): DNA damage checkpoint protein [K06663]
TUP1 (88175841): uncharacterized protein [K06666]
CAK1 (88175483): serine/threonine-protein kinase CAK1 [K06667; EC 2.7.11.22]
GIN4 (88172609): serine/threonine-protein kinase GIN4 [K06668; EC 2.7.11.-]
SMC3 (88172138): structural maintenance of chromosome 3 (chondroitin sulfate proteoglycan 6) [K06669]
MCD1 (88175861): cohesin complex subunit SCC1 [K06670]
IRR1 (88171556): cohesin complex subunit SA-1/2 [K06671]
SMC2 (88174469): structural maintenance of chromosome 2 [K06674]
SMC4 (88174311): structural maintenance of chromosome 4 [K06675]
BRN1 (88172620): condensin complex subunit 2 [K06676]
YCS4 (88173981): condensin complex subunit 1 [K06677]
PUMCH_004637 (88175697): mitotic spindle assembly checkpoint protein MAD1 [K06679]
LTE1 (88172643): Gdp/GTP exchange factor required for growth at low temperatures [K06681]
CDC15 (88172826): cell division control protein CDC15 [K06683; EC 2.7.11.1]
DBF2 (88171580): cell cycle protein kinase DBF2 [K06684; EC 2.7.11.-]
MOB1 (88175286): MOB kinase activator 1 [K06685]
MPS1 (88171297): serine/threonine-protein kinase TTK/MPS1 [K08866; EC 2.7.12.1]
RFX1 (88173669): regulatory factor X 1/2/3 [K09173]
PUMCH_001200 (88172266): F-box and WD-40 domain protein MET30 [K10259]
GIN1 (88173918): mediator of replication checkpoint protein 1 [K11272]
YOX1 (88174633): homeobox protein YOX1/YHP1 [K12411]
MCM1 (88172413): pheromone receptor transcription factor [K12412]
PUMCH_001480 (88172545): DNA damage checkpoint protein LCD1 [K12578]
CLB2 (88174988): G2/mitotic-specific cyclin 2 [K23469]
